# Protein homeostasis > proteolysis > metallopeptidase activities > aminopeptidase activities > M1-class aminopeptidase activities > leucyl aminopeptidase

Organism: Solanum lycopersicum
Source: MapMan bin assignment (MapMan store resource 539)

Genes assigned to this bin (1):
- Solyc04g049720

Identifier: 19.4.5.6.4.1
Parent bin: Protein homeostasis > proteolysis > metallopeptidase activities > aminopeptidase activities > M1-class aminopeptidase activities
